Pyruvate metabolism in Helicobacter pylori 26695 1MET
Subsystem of AGORA2 Helicobacter pylori 26695 1MET, a genome-scale metabolic model of Helicobacter pylori 26695 1MET, version 2.01. It holds 5 reactions and 13 genes.
Reactions are grouped by the subsystem they have in other AGORA2 strains.

1. Acetyl-CoA:carbon-dioxide ligase (ADP-forming) (ACCOACL), EC 6.4.1.2
   Acetyl-CoA + Carboxybiotin-carboxyl-carrier protein -> Holocarboxylase (biotin covalent bound to Lys residue of apoC) + Malonyl-CoA  (cytoplasm)
   Genes: Helicobacter_pylori_26695_1MET__.RAST.CDS.591 and Helicobacter_pylori_26695_1MET__.RAST.CDS.993
   MetaNetX MNXR48676

2. acetate kinase (ACKr), EC 2.7.2.1
   Acetate + ATP <-> Acetyl phosphate + ADP  (cytoplasm)
   Genes: Helicobacter_pylori_26695_1MET__.RAST.CDS.940 or Helicobacter_pylori_26695_1MET__.RAST.CDS.941
   MetaNetX MNXR390

3. phosphotransacetylase (PTAr), EC 2.3.1.8
   Acetyl-CoA + phosphate <-> Acetyl phosphate + CoA  (cytoplasm)
   Genes: Helicobacter_pylori_26695_1MET__.RAST.CDS.943 or Helicobacter_pylori_26695_1MET__.RAST.CDS.945 or Helicobacter_pylori_26695_1MET__.RAST.CDS.942 or Helicobacter_pylori_26695_1MET__.RAST.CDS.944
   MetaNetX MNXR4502

4. alcohol dehydrogenase (glycerol) (ALCD19), EC 1.1.1.1
   D-Glyceraldehyde + H+ + NADH <-> Glycerol + NAD+  (cytoplasm)
   Genes: Helicobacter_pylori_26695_1MET__.RAST.CDS.1157
   MetaNetX MNXR68334

5. Pyruvate-flavodoxin oxidoreductase (EC 1.2.7.-) (POR4), EC 1.2.7.1
   Acetyl-CoA + CO2 + Reduced ferredoxin <-> CoA + Oxidized ferredoxin + H+ + Pyruvate  (cytoplasm)
   Genes: Helicobacter_pylori_26695_1MET__.RAST.CDS.1162 or Helicobacter_pylori_26695_1MET__.RAST.CDS.1165 or Helicobacter_pylori_26695_1MET__.RAST.CDS.1164 or Helicobacter_pylori_26695_1MET__.RAST.CDS.1163
   MetaNetX MNXR84837